A KEGG organism pathway
Organism: Xylophilus rhododendri (Prokaryotes > Bacteria > Betaproteobacteria > Xylophilus)
Genes are placed on KEGG's reference pathway by orthology. The organism may not use every step.

[Reaction sequence 1 (genes listed for only part of it)]
1. D-Glucose 1-phosphate => ADP-glucose. ATP + D-Glucose 1-phosphate <=> Diphosphate + ADP-glucose (R00948, EC 2.7.7.27). Catalysed by glucose-1-phosphate adenylyltransferase: glgC (GT347_04795), glgC (GT347_26900).
2. ADP-glucose => Amylose. ADP-glucose + Amylose <=> ADP + Amylose (R02421, EC 2.4.1.21). Catalysed by starch synthase: glgA (GT347_04775).
3. Amylose <=> Starch (R02110, EC 2.4.1.18). Catalysed by 1,4-alpha-glucan branching enzyme: glgB (GT347_04800).
4. Starch => Maltodextrin. Starch + n H2O <=> (n+1) Maltodextrin (R11261, EC 3.2.1.68). Catalysed by isoamylase: glgX (GT347_04790).
5. Maltodextrin <=> 1-alpha-D-[(1->4)-alpha-D-Glucosyl](n-1)-alpha-D-glucopyranoside. Reaction R01824. No gene is listed for this step.
6. 1-alpha-D-[(1->4)-alpha-D-Glucosyl](n-1)-alpha-D-glucopyranoside => alpha,alpha-Trehalose. 1-alpha-D-[(1->4)-alpha-D-Glucosyl](n-1)-alpha-D-glucopyranoside + H2O <=> alpha,alpha-Trehalose + Maltodextrin (R11256, EC 3.2.1.141). Catalysed by maltooligosyltrehalose trehalohydrolase: treZ (GT347_04785).

[Further reactions]
* D-Glucose 1-phosphate => UDP-glucose. UTP + D-Glucose 1-phosphate <=> Diphosphate + UDP-glucose (R00289, EC 2.7.7.9). Catalysed by UTP--glucose-1-phosphate uridylyltransferase: galU (GT347_20445).
* Starch => D-Glucose 1-phosphate. Starch + Orthophosphate <=> Amylose + D-Glucose 1-phosphate (R02111, EC 2.4.1.1). Catalysed by glycogen phosphorylase: glgP (GT347_01005); 4-alpha-glucanotransferase: GT347_04780.
* D-Glucose 1-phosphate => CDP-glucose. CTP + D-Glucose 1-phosphate <=> Diphosphate + CDP-glucose (R00956, EC 2.7.7.33). Catalysed by glucose-1-phosphate cytidylyltransferase: rfbF (GT347_20535).
* D-Glucose => D-Glucose 6-phosphate. ATP + D-Glucose <=> ADP + D-Glucose 6-phosphate (R00299, EC 2.7.1.2). Catalysed by glucokinase: GT347_10560.
* D-Glucose 6-phosphate <=> D-Fructose 6-phosphate (R00771, EC 5.3.1.9). Catalysed by glucose-6-phosphate isomerase: GT347_09780.
* UDP-glucose + D-Glucose 6-phosphate => alpha,alpha'-Trehalose 6-phosphate. UDP-glucose + alpha-D-Glucose 6-phosphate <=> UDP + alpha,alpha'-Trehalose 6-phosphate (R02737, EC 2.4.1.15). Catalysed by trehalose 6-phosphate synthase: otsA (GT347_17110).
* alpha,alpha'-Trehalose 6-phosphate => alpha,alpha-Trehalose. alpha,alpha'-Trehalose 6-phosphate + H2O <=> alpha,alpha-Trehalose + Orthophosphate (R02778, EC 3.1.3.12). Catalysed by trehalose 6-phosphate phosphatase: otsB (GT347_17125).
* Cellulose => Cellodextrin. Cellulose + H2O <=> Cellulose + Cellodextrin (R11307, EC 3.2.1.4). Catalysed by endoglucanase: GT347_17155, GT347_17160, GT347_17165.
* Cellodextrin <=> Cellobiose (R11308, EC 3.2.1.4). Catalysed by endoglucanase: GT347_17155, GT347_17160, GT347_17165.
* Maltose => D-Glucose + Amylose. Amylose + n D-Glucose <=> n Maltose (R05196, EC 2.4.1.25). Catalysed by 4-alpha-glucanotransferase: GT347_04780.
* UDP-glucose => Cellulose. UDP-glucose + Cellulose <=> UDP + Cellulose (R02889, EC 2.4.1.12). Catalysed by cellulose synthase (UDP-forming): bcsA (GT347_13585).

Name of this pathway: Starch and sucrose metabolism - Xylophilus rhododendri
KEGG pathway xyk00500
Class: Metabolism > Carbohydrate metabolism

[Modules complete in this genome]
* Trehalose biosynthesis, D-glucose-1P => trehalose (M00565)
* Glycogen biosynthesis, glucose-1P => glycogen/starch (M00854)
